Sphingopyxis sp. NJF3

Carbohydrate-active enzymes of this genome, by CAZy family (locus or protein name [GenBank protein]).
Taxonomy ID: 1908224
Lineage: cellular organisms; Bacteria; Pseudomonadati; Pseudomonadota; Alphaproteobacteria; Sphingomonadales; Sphingopyxidaceae; Sphingopyxis; unclassified Sphingopyxis
Glycoside Hydrolases (GH) in 54 proteins; GlycosylTransferases (GT) in 25 proteins; Polysaccharide Lyases (PL) in 6 proteins; Carbohydrate Esterases (CE) in 3 proteins; Carbohydrate-Binding Modules (CBM) in 3 proteins

GH1
  NJF3_GENE2246 [CAO3296236.1]
GH2
  NJF3_GENE0253 [CAO3294272.1]
GH2+CBM57
  NJF3_GENE3621 [CAO3297598.1]
GH3
  NJF3_GENE2250 [CAO3296240.1]
  NJF3_GENE2434 [CAO3296418.1]
  NJF3_GENE1870 [CAO3295868.1]
  NJF3_GENE2182 [CAO3296172.1]
GH5+CBM6
  NJF3_GENE1925 [CAO3295921.1]
GH13
  NJF3_GENE0124 [CAO3294149.1]
  NJF3_GENE0123 [CAO3294148.1]
GH15
  NJF3_GENE1607 [CAO3295611.1]
GH16
  NJF3_GENE0953 [CAO3294965.1]
  NJF3_GENE0942 [CAO3294954.1]
  NJF3_GENE2185 [CAO3296175.1]
GH23
  NJF3_GENE1157 [CAO3295169.1]
  NJF3_GENE1594 [CAO3295598.1]
  NJF3_GENE3028 [CAO3297011.1]
  NJF3_GENE0912 (fragment) [CAO3294924.1]
  NJF3_GENE3411 [CAO3297389.1]
  NJF3_GENE1456 [CAO3295462.1]
  NJF3_GENE0292 [CAO3294311.1]
  NJF3_GENE2051 [CAO3296044.1]
GH25
  NJF3_GENE1922 [CAO3295918.1]
GH28
  NJF3_GENE2299 [CAO3296287.1]
  NJF3_GENE3619 [CAO3297596.1]
  NJF3_GENE2301 [CAO3296289.1]
  NJF3_GENE3618 [CAO3297595.1]
GH29
  NJF3_GENE3201 [CAO3297183.1]
GH30
  NJF3_GENE0244 [CAO3294263.1]
GH42
  NJF3_GENE3187 [CAO3297169.1]
  NJF3_GENE3196 [CAO3297178.1]
GH43+CBM91
  NJF3_GENE3360 [CAO3297338.1]
GH50
  NJF3_GENE0969 [CAO3294981.1]
GH78
  NJF3_GENE3183 [CAO3297165.1]
  NJF3_GENE3198 [CAO3297180.1]
GH97
  NJF3_GENE0125 [CAO3294150.1]
GH102
  NJF3_GENE0007 [CAO3294033.1]
GH103
  NJF3_GENE1785 [CAO3295785.1]
GH105
  NJF3_GENE2160 [CAO3296150.1]
GH106
  NJF3_GENE3195 [CAO3297177.1]
  NJF3_GENE3207 [CAO3297189.1]
GH108
  NJF3_GENE1172 [CAO3295184.1]
GH130
  NJF3_GENE1957 [CAO3295953.1]
GH137
  NJF3_GENE3208 [CAO3297190.1]
GH140
  NJF3_GENE3186 [CAO3297168.1]
  NJF3_GENE3178 [CAO3297160.1]
GH141
  NJF3_GENE3620 [CAO3297597.1]
  NJF3_GENE3610 [CAO3297587.1]
GH144
  NJF3_GENE2248 [CAO3296238.1]
GH146
  NJF3_GENE3192 [CAO3297174.1]
GH148
  NJF3_GENE3200 [CAO3297182.1]
  NJF3_GENE3199 [CAO3297181.1]
GH167
  NJF3_GENE0938 [CAO3294950.1]
GH171
  NJF3_GENE2415 [CAO3296400.1]
GT2
  NJF3_GENE2351 [CAO3296337.1]
  NJF3_GENE1061 [CAO3295073.1]
  NJF3_GENE2350 [CAO3296336.1]
GT4
  NJF3_GENE1180 [CAO3295191.1]
  NJF3_GENE3153 [CAO3297135.1]
  NJF3_GENE0314 [CAO3294333.1]
  NJF3_GENE2356 [CAO3296342.1]
  NJF3_GENE1912 [CAO3295908.1]
  NJF3_GENE0439 [CAO3294457.1]
  NJF3_GENE2491 [CAO3296475.1]
  NJF3_GENE1956 (fragment) [CAO3295952.1]
  NJF3_GENE2385 [CAO3296370.1]
  NJF3_GENE2750 [CAO3296733.1]
GT20
  NJF3_GENE1606 [CAO3295610.1]
GT28
  NJF3_GENE0831 [CAO3294846.1]
GT51
  NJF3_GENE1143 [CAO3295155.1]
  NJF3_GENE0867 [CAO3294882.1]
  NJF3_GENE3740 [CAO3297717.1]
  NJF3_GENE3624 [CAO3297601.1]
GT119
  NJF3_GENE0830 [CAO3294845.1]
  NJF3_GENE1894 [CAO3295892.1]
GT121
  NJF3_GENE2752 [CAO3296735.1]
GTnc
  NJF3_GENE1472 [CAO3295478.1]
  NJF3_GENE0645 [CAO3294661.1]
  NJF3_GENE0311 (fragment) [CAO3294330.1]
PL1
  NJF3_GENE3362 [CAO3297340.1]
PL6
  NJF3_GENE0114 [CAO3294139.1]
PL17
  NJF3_GENE0113 [CAO3294138.1]
PL29
  NJF3_GENE2155 [CAO3296145.1]
PL38
  NJF3_GENE2157 [CAO3296147.1]
  NJF3_GENE2158 (fragment) [CAO3296148.1]
CE12
  NJF3_GENE0110 [CAO3294135.1]
CE19
  NJF3_GENE2300 [CAO3296288.1]
CE20
  NJF3_GENE2472 [CAO3296456.1]